Pyrimidine salvage in Oceanihabitans IOP 32

Genome GCF_009498295.1 (Bacteroidota); 9 of 11 orthologous groups present.

- Cdd, Cytidine deaminase (COG0295; EC 3.5.4.5): FEZ18_RS08835 (WP_153267970.1, 160 aa)
  (1) cytidine + H2O + H(+) = uridine + NH4(+). (2) 2'-deoxycytidine + H2O + H(+) = 2'-deoxyuridine + NH4(+)
- Upp, Uracil phosphoribosyltransferase (COG0035; EC 2.4.2.9): FEZ18_RS06230 (WP_153269064.1, 219 aa)
  UMP + diphosphate = 5-phospho-alpha-D-ribose 1-diphosphate + uracil
- PyrR, Uracil phosphoribosyltransferase (COG2065; EC 2.4.2.9): FEZ18_RS12555 (WP_153268637.1, 179 aa), FEZ18_RS12955 (WP_153268701.1, 167 aa)
  UMP + diphosphate = 5-phospho-alpha-D-ribose 1-diphosphate + uracil
- Udk, Uridine kinase (COG0572; EC 2.7.1.48): FEZ18_RS10860 (WP_153268340.1, 201 aa)
  (1) uridine + ATP = UMP + ADP + H(+). (2) cytidine + ATP = CMP + ADP + H(+)
- DeoA, Thymidine phosphorylase (COG0213; EC 2.4.2.4): FEZ18_RS08500 (WP_153267927.1, 500 aa)
  thymidine + phosphate = 2-deoxy-alpha-D-ribose 1-phosphate + thymine
- NrdB, Ribonucleotide reductase beta subunit (COG0208; EC 1.17.4.1): FEZ18_RS07640 (WP_153267774.1, 424 aa)
  a 2'-deoxyribonucleoside 5'-diphosphate + [thioredoxin]-disulfide + H2O = a ribonucleoside 5'-diphosphate + [thioredoxin]-dithiol
- NrdA, Ribonucleotide reductase alpha subunit (COG0209; EC 1.17.4.1): FEZ18_RS07645 (WP_228122925.1, 573 aa), FEZ18_RS10600 (WP_153268290.1, 850 aa)
  a 2'-deoxyribonucleoside 5'-diphosphate + [thioredoxin]-disulfide + H2O = a ribonucleoside 5'-diphosphate + [thioredoxin]-dithiol
- Tdk, Thymidine kinase (COG1435; EC 2.7.1.21): FEZ18_RS07020 (WP_153267668.1, 216 aa)
  thymidine + ATP = dTMP + ADP + H(+)
- Udp, Uridine phosphorylase (COG2820; EC 2.4.2.3): FEZ18_RS01255 (WP_153266633.1, 288 aa)
  uridine + phosphate = alpha-D-ribose 1-phosphate + uracil
Not found in this genome: SsnA (COG0402), URH1 (COG1957)
